Organism: Spirodela polyrhiza
Source: MapMan bin assignment (PLAZA 5.0)

Genes assigned to this bin (1):
- Spipo12G0019600

MapMan bin: RNA processing > organelle machinery > ribonuclease activities > endoribonuclease (RNase E)
Identifier: 16.11.1.3
Parent bin: RNA processing > organelle machinery > ribonuclease activities
